MapMan bin: Protein biosynthesis > ribosome biogenesis > large ribosomal subunit (LSU) > LSU processome > pre-60S ribosomal subunit nuclear assembly > PES-BOP1-WDR12 (PeBoW) complex > component BOP1
Species: Oryza alta
Database: MapMan bin assignment (PLAZA 5.0)
Identifier: 17.1.2.2.1.10.2
Parent bin: Protein biosynthesis > ribosome biogenesis > large ribosomal subunit (LSU) > LSU processome > pre-60S ribosomal subunit nuclear assembly > PES-BOP1-WDR12 (PeBoW) complex

Genes assigned to this bin (2):
- GWHGAZTO043464
- GWHGAZTO091027
